# Streptomyces anulatus VUW1

Carbohydrate-active enzymes of this genome, by CAZy family (locus or protein name [GenBank protein]).
Taxonomy ID: 1892
Lineage: cellular organisms; Bacteria; Bacillati; Actinomycetota; Actinomycetes; Kitasatosporales; Streptomycetaceae; Streptomyces; Streptomyces griseus group; subgroup; Streptomyces anulatus
Glycoside Hydrolases (GH) in 109 proteins; GlycosylTransferases (GT) in 68 proteins; Polysaccharide Lyases (PL) in 10 proteins; Carbohydrate Esterases (CE) in 13 proteins; Auxiliary Activitys (AA) in 5 proteins; Carbohydrate-Binding Modules (CBM) in 56 proteins

GH1 (7): KZO11_20640 [QYA95877.1]; KZO11_24755 [QYA96600.1]; KZO11_12045 [QYA94383.1]; KZO11_30195 [QYA97581.1]; KZO11_34745 [QYA98373.1]; KZO11_27130 [QYA97037.1]; KZO11_35805 [QYA98558.1]
GH2 (1): KZO11_01875 [QYA92536.1]
GH2+CBM42 (1): KZO11_01865 [QYA92534.1]
GH3 (4): KZO11_11645 [QYA94311.1]; KZO11_25565 [QYA96753.1]; KZO11_35490 [QYA98497.1]; KZO11_21100 [QYA99312.1]
GH4 (2): KZO11_11225 [QYA94237.1]; KZO11_32395 [QYA97974.1]
GH5 (2): KZO11_25790 [QYA96791.1]; KZO11_30660 [QYA97664.1]
GH6 (3): KZO11_24650 [QYA96580.1]; KZO11_26400 [QYA96903.1]; KZO11_12290 [QYA99148.1]
GH6+CBM3 (1): KZO11_00125 [QYA92222.1]
GH13 (6): KZO11_08660 [QYA93782.1]; KZO11_24885 [QYA96626.1]; KZO11_00360 [QYA92265.1]; KZO11_26525 (TreS) [QYA96928.1]; KZO11_30225 (TreY) [QYA97586.1]; KZO11_26530 [QYA96929.1]
GH13+CBM20 (1): KZO11_08650 [QYA93780.1]
GH13+CBM41+CBM41+CBM48+GH13 (1): KZO11_08645 (PulA) [QYA93779.1]
GH15 (3): KZO11_03495 [QYA92830.1]; KZO11_06715 [QYA93414.1]; KZO11_06395 [QYA99075.1]
GH16 (1): KZO11_02525 [QYA92650.1]
GH18 (3): KZO11_24585 [QYA96570.1]; KZO11_01080 [QYA92391.1]; KZO11_04550 [QYA93018.1]
GH18+CBM5 (1): KZO11_04635 [QYA93033.1]
GH20 (3): KZO11_23405 [QYA96365.1]; KZO11_12875 [QYA94529.1]; KZO11_30770 [QYA97686.1]
GH23 (1): KZO11_16355 [QYA99226.1]
GH25 (4): KZO11_25860 [QYA96803.1]; KZO11_00875 [QYA92351.1]; KZO11_11530 [QYA94289.1]; KZO11_36700 [QYA98723.1]
GH29 (2): KZO11_03035 [QYA92746.1]; KZO11_30200 (fragment) [QYA97582.1]
GH30+CBM13 (1): KZO11_00215 [QYA92237.1]
GH31 (1): KZO11_04390 [QYA92988.1]
GH31+CBM51 (1): KZO11_05735 [QYA93233.1]
GH32 (1): KZO11_01660 [QYA92493.1]
GH33 (1): KZO11_02850 [QYA92711.1]
GH35 (1): KZO11_07540 [QYA93566.1]
GH36 (1): KZO11_35790 [QYA98555.1]
GH43 (1): KZO11_14815 [QYA94864.1]
GH43+CBM91 (1): KZO11_37485 [QYA98857.1]
GH46 (1): KZO11_30840 [QYA97698.1]
GH46+CBM32 (1): KZO11_36605 [QYA99567.1]
GH55 (1): KZO11_24890 [QYA96627.1]
GH64 (1): KZO11_27300 [QYA99420.1]
GH65+CBM32 (1): KZO11_24575 [QYA96569.1]
GH75 (1): KZO11_31135 [QYA97753.1]
GH77 (1): KZO11_11180 (MalQ) [QYA94229.1]
GH78 (1): KZO11_35940 [QYA98584.1]
GH81 (1): KZO11_20660 [QYA95881.1]
GH84+CBM32 (1): KZO11_11190 [QYA94231.1]
GH92 (1): KZO11_29805 [QYA97511.1]
GH99+CBM6 (1): KZO11_09710 [QYA93968.1]
GH101+CBM51 (1): KZO11_27305 [QYA97064.1]
GH109 (1): KZO11_03445 [QYA92820.1]
GH114 (1): KZO11_00340 [QYA92261.1]
GH154 (1): KZO11_33340 [QYA98147.1]
GH158+CBM32 (1): KZO11_34730 [QYA98370.1]
GH171 (1): KZO11_05945 [QYA93273.1]
GH178 (1): KZO11_09200 [QYA93874.1]
GH183 (1): KZO11_04095 [QYA99050.1]
GH184 (2): KZO11_24965 [QYA96640.1]; KZO11_27295 [QYA97063.1]
GH193 (1): KZO11_24750 [QYA96599.1]
GHnc (9): KZO11_24230 [QYA96508.1]; KZO11_07410 [QYA93546.1]; KZO11_00560 [QYA92300.1]; KZO11_06555 [QYA93382.1]; KZO11_36060 [QYA98606.1]; KZO11_30595 [QYA97653.1]; KZO11_32090 [QYA97919.1]; KZO11_32560 [QYA98006.1]; KZO11_33550 [QYA98181.1]
GHnc+CBM50 (3): KZO11_13725 [QYA94673.1]; KZO11_13720 [QYA94672.1]; KZO11_34780 [QYA98380.1]
GT1 (8): KZO11_24460 [QYA96549.1]; KZO11_30270 (MgT) [QYA97594.1]; KZO11_29590 [QYA97474.1]; KZO11_29575 [QYA97471.1]; KZO11_29880 [QYA97526.1]; KZO11_29585 [QYA97473.1]; KZO11_29570 [QYA97470.1]; KZO11_32325 [QYA99495.1]
GT2 (19): KZO11_23530 [QYA96387.1]; KZO11_01215 [QYA92416.1]; KZO11_25520 [QYA96745.1]; KZO11_11880 [QYA94353.1]; KZO11_12280 [QYA94424.1]; KZO11_13120 [QYA94571.1]; KZO11_25495 [QYA96740.1]; KZO11_10870 [QYA94174.1]; KZO11_24625 [QYA96575.1]; KZO11_04525 [QYA93013.1]; KZO11_10790 [QYA94159.1]; KZO11_23500 [QYA96382.1]; KZO11_13425 [QYA94621.1]; KZO11_13135 [QYA94574.1]; KZO11_01980 [QYA92555.1]; KZO11_26390 [QYA96901.1]; KZO11_17240 [QYA99240.1]; KZO11_29270 [QYA97417.1]; KZO11_35100 [QYA98436.1]
GT4 (17): KZO11_10840 [QYA94169.1]; KZO11_09210 [QYA93876.1]; KZO11_04965 [QYA93094.1]; KZO11_08225 [QYA93701.1]; KZO11_25170 [QYA96680.1]; KZO11_06415 [QYA93359.1]; KZO11_06275 [QYA93334.1]; KZO11_02630 [QYA92669.1]; KZO11_25530 [QYA96747.1]; KZO11_13125 [QYA94572.1]; KZO11_15970 (MshA) [QYA95067.1]; KZO11_29915 [QYA97532.1]; KZO11_10855 [QYA99128.1]; KZO11_36095 [QYA98613.1]; KZO11_29245 [QYA97412.1]; KZO11_36120 [QYA98617.1]; KZO11_29265 [QYA97416.1]
GT20 (1): KZO11_20530 [QYA95860.1]
GT28 (1): KZO11_07970 (MurG) [QYA93651.1]
GT35 (1): KZO11_26535 (GlgP) [QYA96930.1]
GT39 (1): KZO11_14130 [QYA94749.1]
GT51 (4): KZO11_20255 [QYA95813.1]; KZO11_18010 [QYA95416.1]; KZO11_24280 [QYA96518.1]; KZO11_12585 [QYA94474.1]
GT81 (1): KZO11_20535 [QYA95861.1]
GT87 (1): KZO11_09305 (fragment) [QYA99107.1]
GT119 (4): KZO11_07975 (FtsW) [QYA93652.1]; KZO11_10910 (RodA) [QYA94182.1]; KZO11_18260 [QYA95462.1]; KZO11_26000 [QYA96828.1]
GT121 (1): KZO11_36110 [QYA98616.1]
GTnc (8): KZO11_09005 [QYA93840.1]; KZO11_13130 [QYA94573.1]; KZO11_20035 [QYA95776.1]; KZO11_10845 (fragment) [QYA94170.1]; KZO11_32835 [QYA99500.1]; KZO11_13360 [QYA99167.1]; KZO11_34595 [QYA98345.1]; KZO11_35415 [QYA98485.1]
PL1 (2): KZO11_37470 [QYA98854.1]; KZO11_37475 [QYA98855.1]
PL6 (1): KZO11_03040 [QYA92747.1]
PL8 (2): KZO11_00745 [QYA92332.1]; KZO11_37140 [QYA98794.1]
PL17 (1): KZO11_00720 [QYA99003.1]
PL31 (1): KZO11_07380 [QYA93540.1]
PL41 (1): KZO11_00735 [QYA92331.1]
PL42 (1): KZO11_33565 [QYA98183.1]
PLnc (1): KZO11_00725 (fragment) [QYA92330.1]
CE4 (4): KZO11_19020 [QYA95596.1]; KZO11_34940 [QYA98408.1]; KZO11_25855 [QYA99397.1]; KZO11_30075 [QYA97560.1]
CE4+GT2 (1): KZO11_12980 [QYA94546.1]
CE7 (2): KZO11_02855 [QYA92712.1]; KZO11_00750 [QYA99006.1]
CE9 (1): KZO11_15665 (NagA) [QYA95013.1]
CE12 (1): KZO11_29920 [QYA97533.1]
CE14 (3): KZO11_24870 (MshB) [QYA96623.1]; KZO11_03150 [QYA92766.1]; KZO11_23945 (McA) [QYA96459.1]
CEnc (1): KZO11_36850 [QYA99573.1]
AA10 (5): KZO11_12035 [QYA94381.1]; KZO11_06120 [QYA93305.1]; KZO11_22155 [QYA96141.1]; KZO11_00490 [QYA92287.1]; KZO11_12260 [QYA94421.1]
CBM2+GH18 (1): KZO11_26225 [QYA96870.1]
CBM3+GHnc (1): KZO11_30765 [QYA97685.1]
CBM5+GH19 (2): KZO11_19410 [QYA95666.1]; KZO11_19405 [QYA95665.1]
CBM6 (3): KZO11_09715 [QYA93969.1]; KZO11_31940 [QYA97895.1]; KZO11_33080 [QYA98100.1]
CBM6+CBM13 (1): KZO11_32040 [QYA97911.1]
CBM11+GH3 (1): KZO11_27135 [QYA97038.1]
CBM12 (2): KZO11_15640 [QYA95008.1]; KZO11_15635 [QYA95007.1]
CBM13 (4): KZO11_01440 [QYA92455.1]; KZO11_24300 [QYA96522.1]; KZO11_03260 [QYA92786.1]; KZO11_31870 [QYA97882.1]
CBM16+GH18 (2): KZO11_27925 [QYA97173.1]; KZO11_24080 [QYA99366.1]
CBM25+CBM25+GH13 (1): KZO11_01820 [QYA92525.1]
CBM32 (1): KZO11_35785 [QYA98554.1]
CBM32+CBM32+CBM32+GH87 (1): KZO11_01750 [QYA92511.1]
CBM32+CBM32+GH16 (1): KZO11_01100 [QYA92395.1]
CBM32+GH55 (1): KZO11_01105 [QYA92396.1]
CBM32+GH87 (1): KZO11_36350 [QYA98661.1]
CBM35 (3): KZO11_00060 [QYA92210.1]; KZO11_15675 [QYA95015.1]; KZO11_35130 [QYA98442.1]
CBM48+GH13 (4): KZO11_30230 (GlgX) [QYA97587.1]; KZO11_26595 (GlgX) [QYA96942.1]; KZO11_26515 (GlgB) [QYA96926.1]; KZO11_30190 (TreZ) [QYA97580.1]
CBM50 (3): KZO11_17000 [QYA95235.1]; KZO11_32905 [QYA98069.1]; KZO11_26680 [QYA96957.1]
CBM50+GHnc (1): KZO11_36330 [QYA98657.1]
CBM66+CBM66+CBM66+GH32+CBM66 (1): KZO11_01655 [QYA92492.1]
CBMnc (2): KZO11_01860 [QYA92533.1]; KZO11_01420 [QYA92451.1]